Valine, leucine, and isoleucine metabolism in Tepidibacter thalassicus DSM 15285
Subsystem of EMBL GEMs Tepidibacter thalassicus DSM 15285, a genome-scale metabolic model of Tepidibacter thalassicus DSM 15285. It holds 10 reactions and 5 genes.
The model file names no subsystems; reactions are grouped by the subsystem or pathway that their identifiers have in BiGG, VMH, KEGG or MetaCyc, so a group may be only a fragment of its pathway.

- H+ + 2 Pyruvate => (S)-2-Acetolactate + CO2 in the cytosol. Acetolactate synthase (EC 2.2.1.6), encoded by WP_072724507.1.
- (R)-2,3-Dihydroxy-3-methylbutanoate + NADP+ <=> (S)-2-Acetolactate + H+ + NADPH in the cytosol. Ketol-acid reductoisomerase (2,3-dihydroxy-3-methylbutanoate) (EC 1.1.1.86), encoded by WP_072724426.1.
- (R)-2,3-Dihydroxy-3-methylbutanoate => 3-Methyl-2-oxobutanoate + H2O in the cytosol. Dihydroxy-acid dehydratase (2,3-dihydroxy-3-methylbutanoate) (EC 4.2.1.9), encoded by WP_072724429.1.
- 2-Oxoglutarate + L-Valine <=> 3-Methyl-2-oxobutanoate + L-Glutamate in the cytosol. Valine transaminase (EC 2.6.1.6), encoded by WP_072723154.1.
- 2-Oxoglutarate + L-Isoleucine <=> (S)-3-Methyl-2-oxopentanoate + L-Glutamate in the cytosol. Isoleucine transaminase (EC 2.6.1.42), encoded by WP_072723154.1.
- 2-Oxoglutarate + L-Leucine <=> 4-Methyl-2-oxopentanoate + L-Glutamate in the cytosol. Leucine transaminase (EC 2.6.1.67), encoded by WP_072723154.1.
- L-Threonine => 2-Oxobutanoate + Ammonium in the cytosol. L-threonine deaminase (EC 4.3.1.19), encoded by WP_072723184.1.
- 2-Oxobutanoate + H+ + Pyruvate => (S)-2-Aceto-2-hydroxybutanoate + CO2 in the cytosol. 2-aceto-2-hydroxybutanoate synthase (EC 2.2.1.6), no gene assigned.
- (S)-2-Aceto-2-hydroxybutanoate + H+ + NADPH <=> (R)-2,3-Dihydroxy-3-methylpentanoate + NADP+ in the cytosol. Ketol-acid reductoisomerase (2-Acetolactate) (EC 1.1.1.86), encoded by WP_072724426.1.
- (R)-2,3-Dihydroxy-3-methylpentanoate => (S)-3-Methyl-2-oxopentanoate + H2O in the cytosol. Dihydroxy-acid dehydratase (2,3-dihydroxy-3-methylpentanoate) (EC 4.2.1.9), encoded by WP_072724429.1.

Genes: WP_072724507.1, WP_072724429.1, WP_072723154.1, WP_072724426.1, WP_072723184.1